Toll Like Receptor 9 (TLR9) Cascade

Organism: Dictyostelium discoideum
Source: Reactome R-DDI-168138; GO: toll-like receptor 9 signaling pathway (GO:0034162)

Inferred computationally, by protein orthology, from the curated human pathway; names of forms and residue numbers follow that pathway's proteins.

Parent pathway: Toll-like Receptor Cascades
Contains the pathways:
- MyD88 dependent cascade initiated on endosome

PMID: 14751759, 11130078, 11470918, 11564765, 9799232, 7700380

Participating genes (sub-pathways included) (52): DDB_G0267744, DDB_G0267754, DDB_G0268444, DDB_G0271350, DDB_G0272098, DDB_G0272340, DDB_G0272348, DDB_G0272454, DDB_G0272602, DDB_G0272829, DDB_G0273199, DDB_G0273433, DDB_G0273435, DDB_G0274183, DDB_G0277243, DDB_G0277449, DDB_G0278133, DDB_G0278183, DDB_G0278635, DDB_G0279513, DDB_G0279745, DDB_G0280557, DDB_G0280643, DDB_G0280855, DDB_G0285149, DDB_G0285449, DDB_G0286465, DDB_G0288619, DDB_G0290883, DDB_G0290931, DDB_G0290965, DDB_G0290971, DDB_G0291023, DDB_G0292880, DDB_G0293202, dlrA, erkA, glkA, nek4, pho2a, pppA, psrA, ubqB, ubqD, ubqF, ubqG, ubqH, ubqI, ubqJ, ubqO, usp14, zfaA